# ABC transporters - Pectobacterium sinaloense
KEGG pathway psia02010
Organism: Pectobacterium sinaloense (Prokaryotes > Bacteria > Enterobacteria > Pectobacterium)
The steps and any description are KEGG's general ones. This genome's genes are matched to them by orthology.
Only part of this genome's gene assignments is listed here.
Class: Environmental Information Processing > Membrane transport

Interactions and regulation (reference wiring, genes placed by orthology):
  Key: -> activation, -| inhibition, => induced expression, =| repressed expression, --- binding, -+- dissociation, ..> indirect effect, -/- lost interaction, ... state change.
  Nitrate/Nitrite/Cyanate is linked to ntrB (relation type not given)
  L-Glutamine is linked to the complex of glnP + glnH (relation type not given)
  L-Arginine is linked to the complex of artM + artJ (relation type not given)
  L-Glutamate/L-Aspartate is linked to gltK (relation type not given)
  Spermidine/Putrescine is linked to the complex of potA + potB + potC + potD (relation type not given)
  Thiamine is linked to thiQ (relation type not given)
  Lipoprotein is linked to lolC/lolE (relation type not given)
  Putrescine is linked to the complex of potI + potH (relation type not given)
  Lipopolysaccharide is linked to the complex of lptB + lptG (relation type not given)
  Heme is linked to the complex of ccmA + ccmB (relation type not given)
  Betaine/Choline/L-Proline is linked to the complex of proW + proX (relation type not given)
  L-Valine/L-Leucine/L-Isoleucine is linked to livH (relation type not given)
  Urea is linked to the complex of urtE + urtD + urtC + urtB + urtA (relation type not given)
  Oligopeptide is linked to the complex of oppF + ACSJGL_06935 [oppA] (relation type not given)
  Dipeptide/Heme/5-Aminolevulinate is linked to dppB (relation type not given)
  Phospholipid is linked to the complex of mlaF + mlaC + mlaD (relation type not given)
  Vitamin B12 is linked to the complex of btuD + btuC (relation type not given)
  Zinc cation is linked to the complex of znuC + znuB + znuA (relation type not given)
  L-Arabinose is linked to araH (relation type not given)
  D-Xylose is linked to xylF (relation type not given)
  AI-2/D-Ribose/D-Xylose is linked to rbsC (relation type not given)
  D-Galactofuranose is linked to ytfQ (relation type not given)

Genes:
  livH (ACSJGL_19010): branched-chain amino acid transport system permease protein [K01997]
  proW (ACSJGL_02125): glycine betaine/proline transport system permease protein [K02001]
  proX (ACSJGL_02120): glycine betaine/proline transport system substrate-binding protein [K02002]
  thiQ (ACSJGL_00790): thiamine transport system ATP-binding protein [K02062; EC 7.6.2.15]
  mlaF (ACSJGL_16475): phospholipid/cholesterol/gamma-HCH transport system ATP-binding protein [K02065]
  mlaD (ACSJGL_16465): phospholipid/cholesterol/gamma-HCH transport system substrate-binding protein [K02067]
  ccmA (ACSJGL_06270): heme exporter protein A [K02193; EC 7.6.2.5]
  ccmB (ACSJGL_06275): heme exporter protein B [K02194]
  btuC (ACSJGL_06035): vitamin B12 transport system permease protein [K06073]
  btuD (ACSJGL_06045): vitamin B12 transport system ATP-binding protein [K06074; EC 7.6.2.8]
  lptB (ACSJGL_16505): lipopolysaccharide export system ATP-binding protein [K06861; EC 7.5.2.5]
  mlaC (ACSJGL_16460): phospholipid transport system substrate-binding protein [K07323]
  lolC (ACSJGL_06000): lipoprotein-releasing system permease protein [K09808]
  lolE (ACSJGL_06010): lipoprotein-releasing system permease protein [K09808]
  ftsE (ACSJGL_18985): cell division transport system ATP-binding protein [K09812]
  znuA (ACSJGL_09540): zinc transport system substrate-binding protein [K09815]
  znuB (ACSJGL_09550): zinc transport system permease protein [K09816]
  znuC (ACSJGL_09545): zinc transport system ATP-binding protein [K09817; EC 7.2.2.20]
  artJ (ACSJGL_10175): arginine transport system substrate-binding protein [K09996]
  artM (ACSJGL_10170): arginine transport system permease protein [K09998]
  gltK (ACSJGL_12430): glutamate/aspartate transport system permease protein [K10002]
  glnH (ACSJGL_10550): glutamine transport system substrate-binding protein [K10036]
  glnP (ACSJGL_10555): glutamine transport system permease protein [K10037]
  rbsC (ACSJGL_18210): ribose transport system permease protein [K10440]
  araH (ACSJGL_08590): L-arabinose transport system permease protein [K10538]
  xylF (ACSJGL_17660): D-xylose transport system substrate-binding protein [K10543]
  oppF (ACSJGL_08790): oligopeptide transport system ATP-binding protein [K10823]
  potD (ACSJGL_09410): spermidine/putrescine transport system substrate-binding protein [K11069]
  potC (ACSJGL_09405): spermidine/putrescine transport system permease protein [K11070]
  potB (ACSJGL_09400): spermidine/putrescine transport system permease protein [K11071]
  potA (ACSJGL_09395): spermidine/putrescine transport system ATP-binding protein [K11072; EC 7.6.2.11]
  potI (ACSJGL_10190): putrescine transport system permease protein [K11074]
  potH (ACSJGL_10195): putrescine transport system permease protein [K11075]
  lptG (ACSJGL_15900): lipopolysaccharide export system permease protein [K11720]
  urtA (ACSJGL_08065): urea transport system substrate-binding protein [K11959]
  urtB (ACSJGL_08070): urea transport system permease protein [K11960]
  urtC (ACSJGL_08075): urea transport system permease protein [K11961]
  urtD (ACSJGL_08080): urea transport system ATP-binding protein [K11962]
  urtE (ACSJGL_08085): urea transport system ATP-binding protein [K11963]
  dppB (ACSJGL_18760): dipeptide transport system permease protein [K12369]
  ntrB (ACSJGL_04695): nitrate/nitrite transport system permease protein [K15577]
  ACSJGL_06935: peptide ABC transporter substrate-binding protein [K15580]
  cydC (ACSJGL_10100): ATP-binding cassette, subfamily C, bacterial CydC [K16012]
  cydD (ACSJGL_10095): ATP-binding cassette, subfamily C, bacterial CydD [K16013]
  sapA (ACSJGL_06715): cationic peptide transport system substrate-binding protein [K19226]
  sapC (ACSJGL_06705): cationic peptide transport system permease protein [K19228]
  ytfQ (ACSJGL_19430): galactofuranose transport system substrate-binding protein [K23508]
